D-ribose degradation in Dyadobacter luteus

Class: Carbohydrate metabolism. Proteins placed by automatic annotation (unreviewed entries).

Sub-pathway: D-ribose 5-phosphate from beta-D-ribopyranose
Step 2 of 2: ribokinase (EC 2.7.1.15). Genes: rbsK (DSL64_25090, A0A3D8Y7K6)
  D-ribose + ATP = D-ribose 5-phosphate + ADP + H(+) [RHEA:13697]
